A KEGG organism pathway
Organism: Corynebacterium falsenii (Prokaryotes > Bacteria > Actinomycetota > Corynebacterium)
Genes are placed on KEGG's reference pathway by orthology. The organism may not use every step.

Genes:
* CFAL_08575: 5-formyltetrahydrofolate cyclo-ligase [K01934; EC 6.3.3.2]
* CFAL_02685: dihydrofolate reductase [K00287; EC 1.5.1.3]
* CFAL_08155: serine hydroxymethyltransferase [K00600; EC 2.1.2.1]
* CFAL_02690: thymidylate synthase [K00560; EC 2.1.1.45]

The pathway described above: Folate transport and metabolism - Corynebacterium falsenii
KEGG pathway cfn04981
Class: Organismal Systems > Digestive system
